Biotin biosynthesis in Chryseobacterium takakiae

Class: Cofactor biosynthesis. Proteins placed by automatic annotation (unreviewed entries).

Sub-pathway: 7,8-diaminononanoate from 8-amino-7-oxononanoate (SAM route)
Step 1 of 1: adenosylmethionine--8-amino-7-oxononanoate transaminase (EC 2.6.1.62). Genes: bioA (SAMN05444408_101136, A0A1M4T0E4)
  (8S)-8-amino-7-oxononanoate + S-adenosyl-L-methionine = S-adenosyl-4-methylsulfanyl-2-oxobutanoate + (7R,8S)-7,8-diammoniononanoate [RHEA:16861]

Sub-pathway: biotin from 7,8-diaminononanoate
Step 1 of 2: dethiobiotin synthase (EC 6.3.3.3). Genes: bioD (SAMN05444408_101138, A0A1M4T085)
  (7R,8S)-7,8-diammoniononanoate + CO2 + ATP = (4R,5S)-dethiobiotin + ADP + phosphate + 3 H(+) [RHEA:15805]
  (7R,8S)-8-amino-7-(carboxyamino)nonanoate + ATP = (4R,5S)-dethiobiotin + ADP + phosphate + H(+) [RHEA:63684]
Step 2 of 2: biotin synthase (EC 2.8.1.6). Genes: bioB (SAMN05444408_101137, A0A1M4SZY1)
  (4R,5S)-dethiobiotin + (sulfur carrier)-SH + 2 reduced [2Fe-2S]-[ferredoxin] + 2 S-adenosyl-L-methionine = (sulfur carrier)-H + biotin + 2 5'-deoxyadenosine + 2 L-methionine + 2 oxidized [2Fe-2S]-[ferredoxin] [RHEA:22060]
